AMP biosynthesis via salvage pathway in Dictyoglomus turgidum DSM 6724

Class: Purine metabolism. Proteins placed by automatic annotation (unreviewed entries).

Sub-pathway: AMP from ADP
Step 1 of 1: adenylate kinase (EC 2.7.4.3). Genes: adk (Dtur_1001, B8E1F3)
  AMP + ATP = 2 ADP [RHEA:12973]
